Organism: Escherichia coli K-12 sub MG1655, genome GCF_000005845.2 (Gammaproteobacteria); 10 of 11 orthologous groups of one pathway present.

- Cdd, Cytidine deaminase (COG0295; EC 3.5.4.5): b2143 (NP_416648.1, 294 aa)
- SsnA, Cytosine deaminase (COG0402; EC 3.5.4.1): b0324 (NP_414858.1, 460 aa), b0337 (NP_414871.1, 427 aa), b2879 (NP_417355.4, 442 aa), b2883 (NP_417359.1, 439 aa)
- Upp, Uracil phosphoribosyltransferase (COG0035; EC 2.4.2.9): b2498 (NP_416993.2, 208 aa)
- Udk, Uridine kinase (COG0572; EC 2.7.1.48): b2066 (NP_416570.2, 213 aa)
- DeoA, Thymidine phosphorylase (COG0213; EC 2.4.2.4): b4382 (NP_418799.1, 440 aa)
- NrdB, Ribonucleotide reductase beta subunit (COG0208; EC 1.17.4.1): b2235 (NP_416738.1, 376 aa), b2676 (NP_417162.1, 319 aa)
- NrdA, Ribonucleotide reductase alpha subunit (COG0209; EC 1.17.4.1): b2234 (NP_416737.1, 761 aa), b2675 (NP_417161.1, 714 aa)
- Tdk, Thymidine kinase (COG1435; EC 2.7.1.21): b1238 (NP_415754.1, 205 aa)
- Udp, Uridine phosphorylase (COG2820; EC 2.4.2.3): b3831 (NP_418275.1, 253 aa)
- URH1, Pyrimidine-specific ribonucleoside hydrolase (COG1957; EC 3.2.2.8): b0030 (NP_414571.1, 304 aa), b0651 (NP_415184.1, 311 aa), b2162 (NP_416667.1, 313 aa)
Not found in this genome: PyrR (COG2065)

Pathway or system: Pyrimidine salvage.
